Glyoxylate and dicarboxylate metabolism in Nocardiopsis dassonvillei subsp dassonvillei DSM 43111
Subsystem of EMBL GEMs Nocardiopsis dassonvillei subsp dassonvillei DSM 43111, a genome-scale metabolic model of Nocardiopsis dassonvillei subsp dassonvillei DSM 43111. It holds 3 reactions and 8 genes.
The model file names no subsystems; reactions are grouped by the subsystem or pathway that their identifiers have in BiGG, VMH, KEGG or MetaCyc, so a group may be only a fragment of its pathway.

- Glycolate + O2 → Glyoxylate + Hydrogen peroxide in the cytosol. Glycolate oxidase (EC 1.1.3.15), encoded by WP_013153041.1 or (WP_013151732.1 and ACSUPP_RS04520 and WP_013151734.1).
- Glyoxylate + H2O + NAD+ → 2 H+ + NADH + Oxalate in the cytosol. Glyoxylate oxidase, encoded by ACSUPP_RS06620 or ACSUPP_RS19735 or exaC.
- Glycine + H2O + O2 → Glyoxylate + Hydrogen peroxide + Ammonium in the cytosol. Glycine oxidase (EC 1.4.3.19, 1.4.3.3), encoded by ACSUPP_RS25295.

Genes: ACSUPP_RS06620, ACSUPP_RS19735, exaC, WP_013153041.1, WP_013151732.1, ACSUPP_RS04520, WP_013151734.1, ACSUPP_RS25295